Tricin biosynthesis

Organism: Arabidopsis thaliana
Source: Plant Reactome R-ATH-9609573; GO: flavonoid biosynthetic process (GO:0009813)

Inferred computationally, by protein orthology, from the curated rice pathway; names of forms and residue numbers follow that pathway's proteins.

Parent pathway: Secondary metabolism

Steps (the source gives no order):

Step 1. Conversion of apigenein to luteolin
Inputs: NADPH + apigenin + O2
Outputs: H2O + luteolin + NADP+
Location: cytosol

Step 2. Conversion of chrysoeriol to selgin
Inputs: Chrysoeriol + O2 + NADPH
Outputs: H2O + Selgin + NADP+
Location: cytosol
Enzyme or catalyst: TT7 [endoplasmic reticulum membrane], flavonoid 3'-monooxygenase activity (EC 1.14.14.82)
Where:
  Chrysoeriol = 4',5,7-trihydroxy-3'-methoxyflavone
  Selgin = 3'-O-methyltricetin

Participating genes (1): TT7